Pathway: Other glycan degradation - Watersipora subatra (red ripple bryozoan)
KEGG pathway wsb00511
Organism: Watersipora subatra (red ripple bryozoan) (Eukaryotes > Animals > other Protostomes > Bryozoa)
Projected from a reference pathway through KEGG orthologs, so not all of it need apply to this organism.
Only part of this genome's gene assignments is listed here.
Class: Metabolism > Glycan biosynthesis and metabolism

Genes:
* 137394113: alpha-L-fucosidase-like [K01206; EC 3.2.1.51]
* 137398585: alpha-L-fucosidase-like [K01206; EC 3.2.1.51]
